L-threonine biosynthesis in Sanguibacter antarcticus

Class: Amino-acid biosynthesis. Proteins placed by automatic annotation (unreviewed entries).

Sub-pathway: L-threonine from L-aspartate
Step 1 of 5: aspartate kinase (EC 2.7.2.4). Genes: ATL42_2255 (A0A2A9E5X3)
  L-aspartate + ATP = 4-phospho-L-aspartate + ADP [RHEA:23776]
Step 2 of 5: aspartate-semialdehyde dehydrogenase (EC 1.2.1.11). Genes: asd (ATL42_2254, A0A2A9E5M5)
  L-aspartate 4-semialdehyde + phosphate + NADP(+) = 4-phospho-L-aspartate + NADPH + H(+) [RHEA:24284]
Step 3 of 5: homoserine dehydrogenase (EC 1.1.1.3). Genes: ATL42_0448 (A0A2A9E0N3)
  L-homoserine + NAD(+) = L-aspartate 4-semialdehyde + NADH + H(+) [RHEA:15757]
  L-homoserine + NADP(+) = L-aspartate 4-semialdehyde + NADPH + H(+) [RHEA:15761]
Step 4 of 5: homoserine kinase (EC 2.7.1.39). Genes: thrB (ATL42_0450, A0A2A9E327)
  L-homoserine + ATP = O-phospho-L-homoserine + ADP + H(+) [RHEA:13985]
